Biotin biosynthesis in Syntrophomonas wolfei subsp. wolfei str. Goettingen G311

Class: Cofactor biosynthesis. Proteins placed by automatic annotation (unreviewed entries).

Other members. Genes: Swol_1674 (Q0AWD2)
